MapMan bin: Protein biosynthesis > organelle machinery > plastidial ribosome > small ribosomal subunit proteome > component psRPS21 or mtRPS21
Species: Selaginella moellendorffii
Database: MapMan bin assignment (PLAZA 5.0)
Identifier: 17.7.2.2.21
Parent bin: Protein biosynthesis > organelle machinery > plastidial ribosome > small ribosomal subunit proteome

Genes assigned to this bin (1):
- SMO164G0053
